One subsystem of EMBL GEMs Massilia putida 6NM 7T, a genome-scale metabolic model of Massilia putida 6NM 7T: 9 reactions and 17 genes.
The model file names no subsystems; reactions are grouped by the subsystem or pathway that their identifiers have in BiGG, VMH, KEGG or MetaCyc, so a group may be only a fragment of its pathway.

- NADP+ + D-Serine <-> 2-Aminomalonate semialdehyde + H+ + NADPH in the cytosol. D-serine dehydrogenase, encoded by WP_075795409.1.
- NADP+ + L-Serine <-> 2-Aminomalonate semialdehyde + H+ + NADPH in the cytosol. L-serine dehydrogenase (EC 1.1.1.276), encoded by WP_075795409.1 or WP_075796633.1.
- ATP + (R)-Glycerate -> D-Glycerate 2-phosphate + ADP + H+ in the cytosol. Glycerate kinase (EC 2.7.1.31), encoded by WP_075791787.1 or WP_075796081.1.
- 3-Phospho-D-glycerate + NAD+ -> 3-Phosphohydroxypyruvate + H+ + NADH in the cytosol. Phosphoglycerate dehydrogenase (EC 1.1.1.95), encoded by WP_075793618.1 or WP_075793730.1.
- 3-Phosphohydroxypyruvate + L-Glutamate -> 2-Oxoglutarate + O-Phospho-L-serine in the cytosol. Phosphoserine transaminase (EC 2.6.1.52), encoded by WP_075795239.1.
- H2O + O-Phospho-L-serine -> Phosphate + L-Serine in the cytosol. Phosphoserine phosphatase (L-serine) (EC 3.1.3.3), encoded by WP_075793470.1 or WP_075796092.1.
- L-Serine + 5,6,7,8-Tetrahydrofolate <-> Glycine + H2O + 5,10-Methylenetetrahydrofolate in the cytosol. Glycine hydroxymethyltransferase, reversible (EC 2.1.2.1), encoded by WP_075795410.1 or WP_075795723.1.
- Acetyl-CoA + Glycine <-> L-2-Amino-3-oxobutanoate + CoA in the cytosol. Glycine C-acetyltransferase (EC 2.3.1.37), encoded by WP_075791168.1 or WP_075792866.1 or WP_075795014.1.
- L-Serine -> Ammonium + Pyruvate in the cytosol. L-serine deaminase (EC 4.3.1.19), encoded by WP_075791170.1 or WP_075795722.1 or WP_083685314.1.

Genes: WP_075795409.1, WP_075795410.1, WP_075795723.1, WP_075791168.1, WP_075792866.1, WP_075795014.1, WP_075791787.1, WP_075796081.1, WP_075796633.1, WP_075793618.1, WP_075793730.1, WP_075795239.1, WP_075793470.1, WP_075796092.1, WP_075791170.1, WP_075795722.1, WP_083685314.1

Subsystem: Glycine and Serine Metabolism